Organism: Peptoniphilus asaccharolyticus DSM 20463. Proteins placed by automatic annotation (unreviewed entries).

Sub-pathway: D-glyceraldehyde 3-phosphate and beta-D-fructose 6-phosphate from D-ribose 5-phosphate and D-xylulose 5-phosphate (non-oxidative stage)
Step 2 of 3: transaldolase (EC 2.2.1.2). Genes: tal (SAMN00017477_0755, A0A1W1UVR2)
  D-sedoheptulose 7-phosphate + D-glyceraldehyde 3-phosphate = D-erythrose 4-phosphate + beta-D-fructose 6-phosphate [RHEA:17053]

Pathway: pentose phosphate pathway (carbohydrate degradation) in Peptoniphilus asaccharolyticus DSM 20463.
